Sulfate assimilation in Salpingoeca rosetta

Class: Sulfur metabolism. Proteins placed by automatic annotation (unreviewed entries).

Member: sulfate adenylyltransferase (EC 2.7.7.4). Genes: PTSG_04127 (F2U6N6)
  sulfate + ATP + H(+) = adenosine 5'-phosphosulfate + diphosphate [RHEA:18133]
